Organism: Humulus lupulus
Source: HopCyc enzyme list, placed on PMN pathways by enzyme name (computationally predicted pathway/genome database)

Reactions in order:
1. citrate + coenzyme A + ATP => oxaloacetate + acetyl-CoA + phosphate + ADP (EC 2.3.3.8)
   enzyme: ATP-citrate synthase, encoded by 002202F.G5, 000397F.G35, 001454F.G16, 001746F.G22, 000169F.G55, 000228F.G25, 007366F.G1, 005410F.G18, 000129F.G16, 007505F.G2, 000877F.G13, 006753F.G4, 000769F.G6, 002556F.G8, 001173F.G17, 000259F.G3, 000169F.G56, 003129F.G8, 006076F.G1, 001686F.G6, 002853F.G7, 000728F.G30, 000987F.G4, 000976F.G24, 000459F.G19, 000169F.G54
2. coenzyme A + a [pyruvate dehydrogenase E2 protein] N6-S-acetyldihydrolipoyl-L-lysine => acetyl-CoA + a [pyruvate dehydrogenase E2 protein] N6-dihydrolipoyl-L-lysine (EC 2.3.1.12)
   enzyme: lipoate acetyltransferase, encoded by 004305F.G7, 002831F.G31, 001405F.G15, 001753F.G1, 006607F.G6, 003113F.G10, 005769F.G4, 002039F.G7, 005931F.G1
   follows step 4
3. a [pyruvate dehydrogenase E2 protein] N6-dihydrolipoyl-L-lysine + NAD+ => a [pyruvate dehydrogenase E2 protein] N6-lipoyl-L-lysine + NADH + H+ (EC 1.8.1.4)
   enzyme: dihydrolipoamide dehydrogenase, encoded by 003977F.G17, 003977F.G15, 000063F.G43, 000612F.G17, 003977F.G21, 004663F.G14, 003977F.G19, 004663F.G10
4. pyruvate + a [pyruvate dehydrogenase E2 protein] N6-lipoyl-L-lysine + H+ => a [pyruvate dehydrogenase E2 protein] N6-S-acetyldihydrolipoyl-L-lysine + CO2 (EC 1.2.4.1)
   enzyme: pyruvate:[dihydrolipoyllysine-residue acetyltransferase]-lipoyllysine 2-oxidoreductase, encoded by 004357F.G16, 005323F.G9, 003669F.G22, 001547F.G4, 000041F.G40

Genes (48): 002202F.G5, 000397F.G35, 001454F.G16, 001746F.G22, 000169F.G55, 000228F.G25, 007366F.G1, 005410F.G18, 000129F.G16, 007505F.G2, 000877F.G13, 006753F.G4, 000769F.G6, 002556F.G8, 001173F.G17, 000259F.G3, 000169F.G56, 003129F.G8, 006076F.G1, 001686F.G6, 002853F.G7, 000728F.G30, 000987F.G4, 000976F.G24, 000459F.G19, 000169F.G54, 004305F.G7, 002831F.G31, 001405F.G15, 001753F.G1, 006607F.G6, 003113F.G10, 005769F.G4, 002039F.G7, 005931F.G1, 003977F.G17, 003977F.G15, 000063F.G43, 000612F.G17, 003977F.G21, 004663F.G14, 003977F.G19, 004663F.G10, 004357F.G16, 005323F.G9, 003669F.G22, 001547F.G4, 000041F.G40

Pathway name: superpathway of acetyl-CoA biosynthesis

Identifier: PWY-5173
Pathway class: Acetyl-CoA Biosynthesis
Sub-pathways: acetyl-CoA biosynthesis III (from citrate); pyruvate decarboxylation to acetyl CoA
Linked pathways: pyruvate -> Calvin-Benson-Bassham cycle -> glycolysis IV (plant cytosol)
Evidence in the reference record: curator inference

Summary (from the reference record of this pathway):
Acetyl-CoA is a central metabolite that plays important roles in many aspects of metabolism. In plant cells, there are at least four distinct acetyl-CoA pools in different subcellular compartments, the cytosol, the mitochondrion, the plastid, and the microbody. Each pool is used in the biosynthesis of distinct metabolites in the corresponding subcellular location. The cytosolic acetyl-CoAs are substrates for the synthesis of many secondary metabolites including flavonoids and terpenoids, and very long chain fatty acids which are themselves substrates for storage lipids and cuticle waxes. The mitochondrial acetyl-CoAs feed into the TCA cycle for the generation of energy and reducing power. The plastid acetyl-CoAs serve as precursors of de novo fatty acid biosynthesis. In the glyoxysome, acetyl-CoAs generated from the breakdown of storage lipids are converted to carbohydrates via the glyoxylate cycle and gluconeogenesis. Research advances in the recent years have addressed questions concerning where the individual acetyl-CoA pools are made from, especially for the mitochondrial, plastid and cytosolic pools. In the mitochondrion and plastid, acetyl-CoA is derived from pyruvate by pyruvate dehydrogenase complex composed of three enzyme activities, pyruvate dehydrogenase, dihydrolipoyl acetyltransferase, and dihydrolipoyl dehydrogenase. Pyruvate is generated from glycolysis in the cytosol which then enters the mitochondrion. In the plastid, pyruvate is generated from the Calvin cycle. Plants have two forms of pyruvate dehydrogenase complex, one in the plastid and the other in the mitochondrion. The two complexes differ in many aspects of enzyme characteristics and regulations. In the cytosol, acetyl-CoA is generated from citrate, which itself is derived from the TCA cycle and exported out of the mitochondrion. The conversion of citrate to acetyl-CoA is catalyzed by citrate-ATP lyase. This enzyme activity has only been detected in plants and vertebrates.
